Pathway: Polycomb repressive complex - Salvia miltiorrhiza (redroot sage)
KEGG pathway smil03083
Organism: Salvia miltiorrhiza (redroot sage) (Eukaryotes > Plants > Eudicots > Mint family)
The steps and any description are KEGG's general ones. This genome's genes are matched to them by orthology.
Only part of this genome's gene assignments is listed here.
Class: Genetic Information Processing > Chromosome

## Genes
- 130989297: SKP1-like protein 1A [K03094]
- 130994372: SKP1-like protein 1A [K03094]
- 131009041: SKP1-like protein 11 [K03094]
- 131009044: SKP1-like protein 1 [K03094]
- 131011123: SKP1-like protein 1A [K03094]
- 131011459: SKP1-like protein 12 [K03094]
- 131014821: SKP1-like protein 11 [K03094]
- 131020735: SKP1-like protein 12 [K03094]
- 130989825: probable histone acetyltransferase HAC-like 3 isoform X1 [K04498; EC 2.3.1.48]
- 131003970: histone acetyltransferase HAC1-like isoform X1 [K04498; EC 2.3.1.48]
- 131009428: histone acetyltransferase HAC1-like [K04498; EC 2.3.1.48]
- 130989989: histone deacetylase 19-like [K06067; EC 3.5.1.98]
- 131000180: histone deacetylase 9 isoform X1 [K06067; EC 3.5.1.98]
- 131010686: histone deacetylase 19 [K06067; EC 3.5.1.98]
- 130992187: ubiquitin-conjugating enzyme E2-17 kDa [K06689; EC 2.3.2.23]
- 130993408: ubiquitin-conjugating enzyme E2-17 kDa-like [K06689; EC 2.3.2.23]
- 130998924: ubiquitin-conjugating enzyme E2 28-like isoform X1 [K06689; EC 2.3.2.23]
- 131001692: ubiquitin-conjugating enzyme E2 10-like isoform X1 [K06689; EC 2.3.2.23]
- 131002811: ubiquitin-conjugating enzyme E2 11-like [K06689; EC 2.3.2.23]
- 131006614: ubiquitin-conjugating enzyme E2 10 [K06689; EC 2.3.2.23]
- 131014608: ubiquitin-conjugating enzyme E2-17 kDa-like [K06689; EC 2.3.2.23]
- 131019825: ubiquitin-conjugating enzyme E2 28-like isoform X1 [K06689; EC 2.3.2.23]
- 131020777: ubiquitin-conjugating enzyme E2 28-like [K06689; EC 2.3.2.23]
- 131020778: ubiquitin-conjugating enzyme E2 28-like [K06689; EC 2.3.2.23]
- 131013160: WD-40 repeat-containing protein MSI4 [K10752]
- 131018845: WD-40 repeat-containing protein MSI1-like [K10752]
- 131019363: WD-40 repeat-containing protein MSI1-like [K10752]
- 131019382: WD-40 repeat-containing protein MSI1 [K10752]
- 131000363: [histone H3]-lysine27 N-trimethyltransferase EZH2 [K11430; EC 2.1.1.356]
- 131000331: polycomb group protein FIE1-like [K11462]
- 130985159: WD repeat-containing protein LWD1-like isoform X1 [K11805]
- 131001127: ubiquitin carboxyl-terminal hydrolase 16/45 [K11844; EC 3.4.19.12]
- 130997076: pre-rRNA-processing protein IPI1 [K14827]
